Propanoate metabolism - Chlorobium chlorochromatii
KEGG pathway cch00640
Organism: Chlorobium chlorochromatii (Prokaryotes > Bacteria > Chlorobiota > Chlorobium)
The steps and any description are KEGG's general ones. This genome's genes are matched to them by orthology.
Class: Metabolism > Carbohydrate metabolism

Propanoyl-CoA metabolism, propanoyl-CoA => succinyl-CoA (module M00741, partly present):
1. Propanoyl-CoA => (S)-Methylmalonyl-CoA. Reaction R01859. No gene is listed for this step.
2. (S)-Methylmalonyl-CoA <=> (R)-Methylmalonyl-CoA. (R)-Methylmalonyl-CoA <=> (S)-Methylmalonyl-CoA (R02765, EC 5.1.99.1). Catalysed by methylmalonyl-CoA/ethylmalonyl-CoA epimerase: Cag_1126.
3. (R)-Methylmalonyl-CoA <=> Succinyl-CoA (R00833, EC 5.4.99.2). Catalysed by methylmalonyl-CoA mutase: Cag_1223, Cag_1222.

Further reactions:
  (Z)-But-2-ene-1,2,3-tricarboxylate <=> (2S,3R)-3-Hydroxybutane-1,2,3-tricarboxylate. (2S,3R)-3-Hydroxybutane-1,2,3-tricarboxylate <=> (Z)-But-2-ene-1,2,3-tricarboxylate + H2O (R04425, EC 4.2.1.99). Catalysed by aconitate hydratase 2 / 2-methylisocitrate dehydratase: Cag_1286.
  Propanoyl-CoA <=> Propionyladenylate. Propionyladenylate + CoA <=> AMP + Propanoyl-CoA (R00926, EC 6.2.1.1, 6.2.1.17). Catalysed by acetyl-CoA synthetase: Cag_1685; propionyl-CoA synthetase: Cag_1125.
  Propionyladenylate <=> Propanoate. ATP + Propanoate <=> Diphosphate + Propionyladenylate (R01354, EC 6.2.1.1, 6.2.1.17). Catalysed by acetyl-CoA synthetase: Cag_1685; propionyl-CoA synthetase: Cag_1125.
  Enzyme N6-(dihydrolipoyl)lysine => Enzyme N6-(lipoyl)lysine. Enzyme N6-(dihydrolipoyl)lysine + NAD+ <=> Enzyme N6-(lipoyl)lysine + NADH + H+ (R07618, EC 1.8.1.4). Catalysed by dihydrolipoyl dehydrogenase: Cag_1276.
  Acetyl-CoA => Malonyl-CoA. ATP + Acetyl-CoA + HCO3- <=> ADP + Orthophosphate + Malonyl-CoA (R00742, EC 6.4.1.2). Catalysed by acetyl-CoA carboxylase, biotin carboxylase subunit: Cag_0359; acetyl-CoA carboxylase carboxyl transferase subunit alpha: Cag_0363; acetyl-CoA carboxylase carboxyl transferase subunit beta: Cag_0289; acetyl-CoA carboxylase biotin carboxyl carrier protein: Cag_0360.
  Succinate <=> Succinyl-CoA. ATP + Succinate + CoA <=> ADP + Orthophosphate + Succinyl-CoA (R00405, EC 6.2.1.5). Catalysed by succinyl-CoA synthetase alpha subunit: Cag_0466; succinyl-CoA synthetase beta subunit: Cag_0338.
